Pyrimidine metabolism - Brachyspira intermedia
KEGG pathway bip00240
Organism: Brachyspira intermedia (Prokaryotes > Bacteria > Spirochaetota > Brachyspira)
Genes are placed on KEGG's reference pathway by orthology. The organism may not use every step.
Class: Metabolism > Nucleotide metabolism

Pyrimidine deoxyribonucleotide biosynthesis, UDP => dTTP (module M00938, partly present)
1) UDP => dUDP. dUDP + Thioredoxin disulfide + H2O <=> Thioredoxin + UDP (R02018, EC 1.17.4.1). Catalysed by ribonucleoside-diphosphate reductase alpha chain: nrdA (Bint_1581); ribonucleoside-diphosphate reductase beta chain: nrdB (Bint_1580).
2) dUDP <=> dUTP. Reaction R02331. No gene is listed for this step.
3) dUTP => dUMP. dUTP + H2O <=> dUMP + Diphosphate (R02100, EC 3.6.1.23). Catalysed by dUTP diphosphatase: dut (Bint_1436).
4) dUMP => dTMP. dUMP + 5,10-Methylenetetrahydrofolate <=> Dihydrofolate + dTMP (R02101, EC 2.1.1.45). Catalysed by thymidylate synthase: thyA (Bint_1733).
5) dTMP => dTDP. ATP + dTMP <=> ADP + dTDP (R02094, EC 2.7.4.9). Catalysed by dTMP kinase: Bint_0355, tdk (Bint_0189).
6) dTDP <=> dTTP. Reaction R02093. No gene is listed for this step.

Pyrimidine ribonucleotide biosynthesis, UMP => UDP/UTP,CDP/CTP (module M00052, partly present)
1) UMP <=> UDP. ATP + UMP <=> ADP + UDP (R00158, EC 2.7.4.22). Catalysed by uridylate kinase: pryH (Bint_1710).
2) UDP <=> UTP. Reaction R00156. No gene is listed for this step.
3) UTP => CTP. ATP + UTP + Ammonia <=> ADP + Orthophosphate + CTP (R00571, EC 6.3.4.2). Catalysed by CTP synthase: pyrG (Bint_0960). Alternatively: ATP + UTP + L-Glutamine + H2O <=> ADP + Orthophosphate + CTP + L-Glutamate (R00573, EC 6.3.4.2). Catalysed by CTP synthase: pyrG.
4) CTP <=> CDP. Reaction R00570. No gene is listed for this step.

Further reactions
- 5,6-Dihydrouracil <=> 3-Ureidopropionate. 5,6-Dihydrouracil + H2O <=> 3-Ureidopropionate (R02269, EC 3.5.2.2). Catalysed by dihydropyrimidinase: Bint_1927.
- (R)-5,6-Dihydrothymine <=> (R)-3-Ureidoisobutyrate. (R)-5,6-Dihydrothymine + H2O <=> (R)-3-Ureidoisobutyrate (R03055, EC 3.5.2.2). Catalysed by dihydropyrimidinase: Bint_1927.
- L-Glutamine => Carbamoyl phosphate. 2 ATP + L-Glutamine + HCO3- + H2O <=> 2 ADP + Orthophosphate + L-Glutamate + Carbamoyl phosphate (R00575, EC 6.3.5.5). Catalysed by carbamoyl-phosphate synthase large subunit: carB (Bint_2270); carbamoyl-phosphate synthase small subunit: carA (Bint_2269).
- Carbamoyl phosphate => N-Carbamoyl-L-aspartate. Carbamoyl phosphate + L-Aspartate <=> Orthophosphate + N-Carbamoyl-L-aspartate (R01397, EC 2.1.3.2). Catalysed by aspartate carbamoyltransferase catalytic subunit: pyrB (Bint_1956).
- N-Carbamoyl-L-aspartate <=> (S)-Dihydroorotate. (S)-Dihydroorotate + H2O <=> N-Carbamoyl-L-aspartate (R01993, EC 3.5.2.3). Catalysed by dihydroorotase: Bint_1957.
- (S)-Dihydroorotate <=> Orotate. (S)-Dihydroorotate + NAD+ <=> Orotate + H+ + NADH (R01869, EC 1.3.1.14). Catalysed by dihydroorotate dehydrogenase electron transfer subunit: pyrK (Bint_0833); dihydroorotate dehydrogenase (NAD+) catalytic subunit: Bint_0832.
- Orotidine 5'-phosphate => UMP. Orotidine 5'-phosphate <=> UMP + CO2 (R00965, EC 4.1.1.23). Catalysed by orotidine-5'-phosphate decarboxylase: pyrFE (Bint_0831).
- Uracil => UMP. UMP + Diphosphate <=> Uracil + 5-Phospho-alpha-D-ribose 1-diphosphate (R00966, EC 2.4.2.9). Catalysed by pyrimidine operon attenuation protein / uracil phosphoribosyltransferase: Bint_0458.
- UMP => Uridine. UMP + H2O <=> Uridine + Orthophosphate (R00963, EC 3.1.3.5). Catalysed by 5'-nucleotidase: Bint_2048; 5'-nucleotidase: Bint_1648; 5'-nucleotidase / UDP-sugar diphosphatase: ushA (Bint_2295), Bint_0845.
- Uracil <=> Pseudouridine 5'-phosphate. Uracil + D-Ribose 5-phosphate <=> Pseudouridine 5'-phosphate + H2O (R01055, EC 4.2.1.70). Catalysed by pseudouridylate synthase: indA (Bint_0958).
- Uridine <=> Uracil. Uridine + Orthophosphate <=> Uracil + alpha-D-Ribose 1-phosphate (R01876, EC 2.4.2.3). Catalysed by uridine phosphorylase: Bint_0300, udp (Bint_0301).
- dUMP => dUDP. ATP + dUMP <=> ADP + dUDP (R02098, EC 2.7.4.9). Catalysed by dTMP kinase: Bint_0355, tdk.
- dUMP => Deoxyuridine. dUMP + H2O <=> Deoxyuridine + Orthophosphate (R02102, EC 3.1.3.5). Catalysed by 5'-nucleotidase: Bint_2048; 5'-nucleotidase: Bint_1648; 5'-nucleotidase / UDP-sugar diphosphatase: ushA, Bint_0845.
- Deoxyuridine => dUMP. ATP + Deoxyuridine <=> ADP + dUMP (R02099, EC 2.7.1.21). Catalysed by thymidine kinase: Bint_0152.
- Deoxyuridine <=> Uracil. Deoxyuridine + Orthophosphate <=> Uracil + 2-Deoxy-D-ribose 1-phosphate (R02484, EC 2.4.2.3). Catalysed by uridine phosphorylase: Bint_0300, udp.
- dTMP => Thymidine. dTMP + H2O <=> Thymidine + Orthophosphate (R01569, EC 3.1.3.5). Catalysed by 5'-nucleotidase: Bint_2048; 5'-nucleotidase: Bint_1648; 5'-nucleotidase / UDP-sugar diphosphatase: ushA, Bint_0845.
- Thymidine => dTMP. ATP + Thymidine <=> ADP + dTMP (R01567, EC 2.7.1.21). Catalysed by thymidine kinase: Bint_0152.
- dTTP => dTMP. dTTP + H2O <=> dTMP + Diphosphate (R11323, EC 3.6.1.9). Catalysed by nucleoside triphosphate diphosphatase: mazG (Bint_2334).
- UTP => UMP. UTP + H2O <=> UMP + Diphosphate (R00662, EC 3.6.1.9). Catalysed by nucleoside triphosphate diphosphatase: mazG.
- CTP => CMP. CTP + H2O <=> CMP + Diphosphate (R00515, EC 3.6.1.9). Catalysed by nucleoside triphosphate diphosphatase: mazG.
- CMP => Cytidine. CMP + H2O <=> Cytidine + Orthophosphate (R00511, EC 3.1.3.5). Catalysed by 5'-nucleotidase: Bint_2048; 5'-nucleotidase: Bint_1648; 5'-nucleotidase / UDP-sugar diphosphatase: ushA, Bint_0845.
- CMP <=> CDP. ATP + CMP <=> ADP + CDP (R00512, EC 2.7.4.25). Catalysed by CMP/dCMP kinase: Bint_1021.
- CDP => dCDP. dCDP + Thioredoxin disulfide + H2O <=> Thioredoxin + CDP (R02024, EC 1.17.4.1). Catalysed by ribonucleoside-diphosphate reductase alpha chain: nrdA; ribonucleoside-diphosphate reductase beta chain: nrdB.
- dCMP => Deoxycytidine. dCMP + H2O <=> Deoxycytidine + Orthophosphate (R01664, EC 3.1.3.5). Catalysed by 5'-nucleotidase: Bint_2048; 5'-nucleotidase: Bint_1648; 5'-nucleotidase / UDP-sugar diphosphatase: ushA, Bint_0845.
- dCMP <=> dCDP. ATP + dCMP <=> ADP + dCDP (R01665, EC 2.7.4.25). Catalysed by CMP/dCMP kinase: Bint_1021.
- dCTP => dUTP. dCTP + H2O <=> dUTP + Ammonia (R02325, EC 3.5.4.13). Catalysed by dCTP deaminase: dcd (Bint_2161).
- 2',3'-Cyclic UMP => 3'-UMP. 2',3'-Cyclic UMP + H2O <=> 3'-UMP (R03538, EC 3.1.4.16). Catalysed by 2',3'-cyclic-nucleotide 2'-phosphodiesterase / 3'-nucleotidase: Bint_1777; 2',3'-cyclic-nucleotide 2'-phosphodiesterase: Bint_2106.
- 3'-UMP => Uridine. 3'-UMP + H2O <=> Uridine + Orthophosphate (R01877, EC 3.1.3.6). Catalysed by 2',3'-cyclic-nucleotide 2'-phosphodiesterase / 3'-nucleotidase: Bint_1777.
- 2',3'-Cyclic CMP => 3'-CMP. 2',3'-Cyclic CMP + H2O <=> 3'-CMP (R03929, EC 3.1.4.16). Catalysed by 2',3'-cyclic-nucleotide 2'-phosphodiesterase / 3'-nucleotidase: Bint_1777; 2',3'-cyclic-nucleotide 2'-phosphodiesterase: Bint_2106.
- 3'-CMP => Cytidine. 3'-CMP + H2O <=> Cytidine + Orthophosphate (R02370, EC 3.1.3.6). Catalysed by 2',3'-cyclic-nucleotide 2'-phosphodiesterase / 3'-nucleotidase: Bint_1777.

Compounds on the reference map, across all species
UDP; DNA; RNA; CMP; CTP; L-Glutamine; UTP; Urea; beta-Alanine; UMP; Uracil; CDP; 5-Phospho-alpha-D-ribose 1-diphosphate; Carbamoyl phosphate; Thymine; Thymidine; 3-Oxopropanoate; dCMP; Orotate; Uridine; (S)-Dihydroorotate; dTDP; dTMP; dUMP; Cytosine; Malonate; 5,6-Dihydrouracil; N-Carbamoyl-L-aspartate; dCTP; dTTP; dUTP; Cytidine; Deoxyuridine; 2-Deoxy-D-ribose 1-phosphate; dCDP; Barbiturate; Deoxycytidine; 3',5'-Cyclic CMP; 3-Hydroxypropanoate; Orotidine 5'-phosphate; Pseudouridine 5'-phosphate; (R)-3-Amino-2-methylpropanoate; dUDP; 3'-UMP; Carbamate; Pseudouridine; Methylmalonate; 2',3'-Cyclic CMP; 2',3'-Cyclic UMP; 5-Methylcytosine; 3-Ureidopropionate; 5-Hydroxymethyldeoxycytidylate; 5-Methylbarbiturate; 3'-CMP; P1,P4-Bis(5'-uridyl) tetraphosphate; 2'-Deoxy-5-hydroxymethylcytidine-5'-diphosphate; 2'-Deoxy-5-hydroxymethylcytidine-5'-triphosphate; 3-Oxo-3-ureidopropanoate; (Z)-3-Ureidoacrylate peracid; (Z)-3-Peroxyaminoacrylate; Aminoacrylate; Ureidoacrylate; 3-Oxo-3-ureidoisobutyrate; (R)-5,6-Dihydrothymine; (R)-3-Ureidoisobutyrate; 3',5'-Cyclic UMP

Related pathways
- Pentose phosphate pathway; Arginine biosynthesis; Alanine, aspartate and glutamate metabolism; Valine, leucine and isoleucine degradation; beta-Alanine metabolism
